glucose and glucose-1-phosphate degradation in Microchloropsis gaditana
Subsystem of 16bestgem Nannochloropsis gaditana, a genome-scale metabolic model of Microchloropsis gaditana. It holds 3 reactions and 14 genes.

- D-glucopyranose + ATP → D-glucopyranose 6-phosphate + ADP + H+ in the cytosol. glucokinase, encoded by (Naga_100119g19) or (Naga_100379g2) or (Naga_100170g2) or (Naga_100529g1) or (Naga_100082g23) or (Naga_100285g1).
- α-D-glucopyranose 1-phosphate ⇌ D-glucopyranose 6-phosphate in the cytosol. phosphoglucomutase, encoded by (Naga_100135g4) or (Naga_100150g10) or (Naga_100065g10) or (Naga_100162g9).
- D-glucono-1,5-lactone + H2O → H+ + D-gluconate in the cytosol. gluconolactonase, encoded by (Naga_100317g1) or (Naga_100325g4) or (Naga_100023g35) or (Naga_100330g4).

Genes: Naga_100119g19, Naga_100379g2, Naga_100170g2, Naga_100529g1, Naga_100082g23, Naga_100285g1, Naga_100317g1, Naga_100325g4, Naga_100023g35, Naga_100330g4, Naga_100135g4, Naga_100150g10, Naga_100065g10, Naga_100162g9